Fatty acid biosynthesis in Aphanomyces astaci

Class: Lipid metabolism. Proteins placed by automatic annotation (unreviewed entries).

Member: very-long-chain (3R)-3-hydroxyacyl-CoA dehydratase (EC 4.2.1.134). Genes: B5M09_004655 (W4G3F8), B5M09_004654 (A0A3R8DG43)
  a very-long-chain (3R)-3-hydroxyacyl-CoA = a very-long-chain (2E)-enoyl-CoA + H2O [RHEA:45812]
